L-histidine degradation into L-glutamate in Antarcticimicrobium luteum

Class: Amino-acid degradation. Proteins placed by automatic annotation (unreviewed entries).

Sub-pathway: N-formimidoyl-L-glutamate from L-histidine
Step 1 of 3: histidine ammonia-lyase (EC 4.3.1.3). Genes: hutH (E1832_13555, A0A4R5V1P3)
  L-histidine = trans-urocanate + NH4(+) [RHEA:21232]
Step 2 of 3: urocanate hydratase (EC 4.2.1.49). Genes: hutU (E1832_13545, A0A4R5V238)
  4-imidazolone-5-propanoate = trans-urocanate + H2O [RHEA:13101]
Step 3 of 3: imidazolonepropionase (EC 3.5.2.7). Genes: hutI (E1832_13560, A0A4R5V1S5)
  4-imidazolone-5-propanoate + H2O = N-formimidoyl-L-glutamate [RHEA:23660]
